DNAH6: predicted functional interactions
Reactome functional interaction network. Organism: Homo sapiens.

DNAH6 has a predicted functional interaction (classifier score) with DNAH12 (0.89).